Biosynthesis of various plant secondary metabolites - Acetobacter aceti
KEGG pathway aace00999
Organism: Acetobacter aceti (Prokaryotes > Bacteria > Alphaproteobacteria > Acetobacter)
The steps and any description are KEGG's general ones. This genome's genes are matched to them by orthology.
Class: Metabolism > Biosynthesis of other secondary metabolites

## Reactions
* L-Methionine => S-Adenosyl-L-methionine. Orthophosphate + Diphosphate + S-Adenosyl-L-methionine <=> ATP + L-Methionine + H2O (R00177, EC 2.5.1.6). Catalysed by S-adenosylmethionine synthetase: A0U92_04145.
* cis-beta-D-Glucosyl-2-hydroxycinnamate => cis-2-Hydroxycinnamate. cis-beta-D-Glucosyl-2-hydroxycinnamate + H2O <=> cis-2-Hydroxycinnamate + D-Glucose (R04998, EC 3.2.1.21). Catalysed by beta-glucosidase: A0U92_13925.
* 3-Dehydroshikimate => 3,5-Dehydroshikimate. 3-Dehydroshikimate + NADP+ <=> 3,5-Dehydroshikimate + NADPH + H+ (R12885, EC 1.1.1.25). Catalysed by shikimate dehydrogenase: A0U92_07745.
